A KEGG organism pathway
Organism: Spirosoma rhododendri (Prokaryotes > Bacteria > Bacteroidota > Spirosoma)
The steps and any description are KEGG's general ones. This genome's genes are matched to them by orthology.

## Reactions
- 2-Amino-3-carboxymuconate semialdehyde => 2-Aminomuconate semialdehyde. 2-Amino-3-carboxymuconate semialdehyde <=> 2-Aminomuconate semialdehyde + CO2 (R04323, EC 4.1.1.45). Catalysed by aminocarboxymuconate-semialdehyde decarboxylase: HH216_19025.
- 3-Hydroxyanthranilate => Cinnavalininate. 2 3-Hydroxyanthranilate + 4 Oxygen <=> Cinnavalininate + 2 Superoxide + 2 Hydrogen peroxide + 2 H+ (R02670, EC 1.11.1.21, 1.11.1.6). Catalysed by catalase: HH216_00765, HH216_10150, HH216_24985; catalase-peroxidase: katG (HH216_09565), katG (HH216_12600).
- Indole-3-acetaldehyde => Indole-3-acetate. Indole-3-acetaldehyde + NAD+ + H2O <=> Indole-3-acetate + NADH + H+ (R02678, EC 1.2.1.3). Catalysed by aldehyde dehydrogenase (NAD+): HH216_20140.
- (Indol-3-yl)acetamide => Indole-3-acetate. (Indol-3-yl)acetamide + H2O <=> Indole-3-acetate + Ammonia (R03096, EC 3.5.1.4). Catalysed by amidase: HH216_08630, HH216_22145.
- 3-Indoleacetonitrile => Indole-3-acetate. 3-Indoleacetonitrile + 2 H2O <=> Indole-3-acetate + Ammonia (R03093, EC 3.5.5.1). Catalysed by nitrilase: HH216_18315.
- 3-Hydroxykynurenamine => 4,8-Dihydroxyquinoline. 3-Hydroxykynurenamine + Oxygen <=> 4,8-Dihydroxyquinoline + Ammonia + Hydrogen peroxide (R04907, EC 1.4.3.4). Catalysed by monoamine oxidase: HH216_07340.
- 2-Oxoadipate => Glutaryl-CoA. 2-Oxoadipate + CoA + NAD+ <=> Glutaryl-CoA + CO2 + NADH + H+ (R01933, EC 1.2.1.-). Catalysed by dihydrolipoyl dehydrogenase: lpdA (HH216_04520), lpdA (HH216_10720); 2-oxoglutarate dehydrogenase E2 component (dihydrolipoamide succinyltransferase): odhB (HH216_01140).
- Glutaryl-CoA => Crotonoyl-CoA. Glutaryl-CoA + Electron-transferring flavoprotein <=> Crotonoyl-CoA + Reduced electron-transferring flavoprotein + CO2 (R02488, EC 1.3.8.6). Catalysed by glutaryl-CoA dehydrogenase: HH216_17925.
- Acetoacetyl-CoA => Acetyl-CoA. 2 Acetyl-CoA <=> CoA + Acetoacetyl-CoA (R00238, EC 2.3.1.9). Catalysed by acetyl-CoA C-acetyltransferase: HH216_07350, HH216_13785.
- 5-Hydroxykynurenamine => 4,6-Dihydroxyquinoline. 5-Hydroxykynurenamine + H2O + Oxygen <=> 4,6-Dihydroxyquinoline + Ammonia + Hydrogen peroxide + H2O (R04908, EC 1.4.3.4). Catalysed by monoamine oxidase: HH216_07340.
- Serotonin => 5-Hydroxyindoleacetaldehyde. Serotonin + H2O + Oxygen <=> 5-Hydroxyindoleacetaldehyde + Ammonia + Hydrogen peroxide (R02908, EC 1.4.3.4). Catalysed by monoamine oxidase: HH216_07340.
- 5-Hydroxyindoleacetaldehyde => 5-Hydroxyindoleacetate. 5-Hydroxyindoleacetaldehyde + NAD+ + H2O <=> 5-Hydroxyindoleacetate + H+ + NADH (R04903, EC 1.2.1.3). Catalysed by aldehyde dehydrogenase (NAD+): HH216_20140.
- Tryptamine => Indole-3-acetaldehyde. Tryptamine + H2O + Oxygen <=> Indole-3-acetaldehyde + Ammonia + Hydrogen peroxide (R02173, EC 1.4.3.4). Catalysed by monoamine oxidase: HH216_07340.

This pathway is Tryptophan metabolism - Spirosoma rhododendri.
KEGG pathway srho00380
Class: Metabolism > Amino acid metabolism
